A KEGG organism pathway
Organism: Fusobacterium polymorphum (Prokaryotes > Bacteria > Fusobacteriota > Fusobacterium)
The steps and any description are KEGG's general ones. This genome's genes are matched to them by orthology.

Reactions:
* Pyruvate <=> Acetyl-CoA. 2 Reduced ferredoxin + Acetyl-CoA + CO2 + 2 H+ <=> 2 Oxidized ferredoxin + Pyruvate + CoA (R01196, EC 1.2.7.1). Catalysed by pyruvate-ferredoxin/flavodoxin oxidoreductase: porA_1 (ERS445057_01024), porA_2 (ERS445057_02027).
* Oxaloacetate => Phosphoenolpyruvate. ATP + Oxaloacetate <=> ADP + Phosphoenolpyruvate + CO2 (R00341, EC 4.1.1.49). Catalysed by phosphoenolpyruvate carboxykinase (ATP): pckA (ERS445057_01076).

Name of this pathway: Citrate cycle (TCA cycle) - Fusobacterium polymorphum
KEGG pathway fpol00020
Class: Metabolism > Carbohydrate metabolism

Modules complete in this genome:
* Gluconeogenesis, oxaloacetate => fructose-6P (M00003)
* Pyruvate oxidation, pyruvate => acetyl-CoA (M00307)
